A KEGG organism pathway
Organism: Denitratisoma sp. DHT3 (Prokaryotes > Bacteria > Betaproteobacteria > Denitratisoma)
Derived from the reference map by orthology, which does not show that the pathway is active here.
Only part of this genome's gene assignments is listed here.

Reactions:
  2-Oxoadipate => Glutaryl-CoA. 2-Oxoadipate + CoA + NAD+ <=> Glutaryl-CoA + CO2 + NADH + H+ (R01933, EC 1.2.1.-). Catalysed by dihydrolipoyl dehydrogenase: lpdA (B9N43_01520), lpdA (B9N43_03830); 2-oxoglutarate dehydrogenase E2 component (dihydrolipoamide succinyltransferase): B9N43_03835.
  Crotonoyl-CoA => (S)-3-Hydroxybutanoyl-CoA. (S)-3-Hydroxybutanoyl-CoA <=> Crotonoyl-CoA + H2O (R03026, EC 4.2.1.17). Catalysed by enoyl-CoA hydratase: B9N43_01090, B9N43_08480; 3-hydroxyacyl-CoA dehydrogenase / enoyl-CoA hydratase / 3-hydroxybutyryl-CoA epimerase: B9N43_04725.
  (S)-3-Hydroxybutanoyl-CoA => Acetoacetyl-CoA. (S)-3-Hydroxybutanoyl-CoA + NAD+ <=> Acetoacetyl-CoA + NADH + H+ (R01975, EC 1.1.1.35). Catalysed by 3-hydroxyacyl-CoA dehydrogenase / enoyl-CoA hydratase / 3-hydroxybutyryl-CoA epimerase: B9N43_04725.
  Acetoacetyl-CoA => Acetyl-CoA. 2 Acetyl-CoA <=> CoA + Acetoacetyl-CoA (R00238, EC 2.3.1.9). Catalysed by acetyl-CoA C-acetyltransferase: B9N43_04730.

Name of this pathway: Tryptophan metabolism - Denitratisoma sp. DHT3
KEGG pathway deni00380
Class: Metabolism > Amino acid metabolism
